A KEGG organism pathway
Organism: Nitrospira tepida (Prokaryotes > Bacteria > Nitrospirota > Nitrospira)
Derived from the reference map by orthology, which does not show that the pathway is active here.

[Reaction sequence 1]
Step 1: D-Glucose 1-phosphate => ADP-glucose. ATP + D-Glucose 1-phosphate <=> Diphosphate + ADP-glucose (R00948, EC 2.7.7.27). Catalysed by glucose-1-phosphate adenylyltransferase: DNFV4_02253, DNFV4_04216.
Step 2: ADP-glucose => Amylose. ADP-glucose + Amylose <=> ADP + Amylose (R02421, EC 2.4.1.21). Catalysed by starch synthase: DNFV4_03022.
Step 3: Amylose <=> Starch (R02110, EC 2.4.1.18). Catalysed by 1,4-alpha-glucan branching enzyme: DNFV4_03542, DNFV4_04206.
Step 4: Starch => Maltodextrin. Starch + n H2O <=> (n+1) Maltodextrin (R11261, EC 3.2.1.68). Catalysed by isoamylase: DNFV4_04228.
Step 5: Maltodextrin <=> 1-alpha-D-[(1->4)-alpha-D-Glucosyl](n-1)-alpha-D-glucopyranoside (R01824, EC 5.4.99.15). Catalysed by (1->4)-alpha-D-glucan 1-alpha-D-glucosylmutase: DNFV4_04215.
Step 6: 1-alpha-D-[(1->4)-alpha-D-Glucosyl](n-1)-alpha-D-glucopyranoside => alpha,alpha-Trehalose. 1-alpha-D-[(1->4)-alpha-D-Glucosyl](n-1)-alpha-D-glucopyranoside + H2O <=> alpha,alpha-Trehalose + Maltodextrin (R11256, EC 3.2.1.141). Catalysed by maltooligosyltrehalose trehalohydrolase: DNFV4_04227.

[Reaction sequence 2]
Step 1: Starch => D-Glucose 1-phosphate. Starch + Orthophosphate <=> Amylose + D-Glucose 1-phosphate (R02111, EC 2.4.1.1). Catalysed by glycogen phosphorylase: DNFV4_01636, DNFV4_04390; 4-alpha-glucanotransferase: DNFV4_01608.
Step 2: D-Glucose 1-phosphate <=> D-Glucose 6-phosphate (R08639, EC 5.4.2.2). Catalysed by phosphoglucomutase: DNFV4_04003; phosphomannomutase / phosphoglucomutase: DNFV4_03082.

[Further reactions]
  D-Glucose 1-phosphate => UDP-glucose. UTP + D-Glucose 1-phosphate <=> Diphosphate + UDP-glucose (R00289, EC 2.7.7.9). Catalysed by UTP--glucose-1-phosphate uridylyltransferase: DNFV4_03145.
  D-Glucose 1-phosphate => CDP-glucose. CTP + D-Glucose 1-phosphate <=> Diphosphate + CDP-glucose (R00956, EC 2.7.7.33). Catalysed by glucose-1-phosphate cytidylyltransferase: DNFV4_03010.
  D-Glucose => D-Glucose 6-phosphate. ATP + D-Glucose <=> ADP + D-Glucose 6-phosphate (R00299, EC 2.7.1.2). Catalysed by glucokinase: DNFV4_00555.
  D-Glucose + ADP-glucose => alpha,alpha-Trehalose. ADP-glucose + D-Glucose <=> alpha,alpha-Trehalose + ADP (R08946, EC 2.4.1.245). Catalysed by trehalose synthase: DNFV4_04211.
  D-Glucose + UDP-glucose => alpha,alpha-Trehalose. UDP-glucose + D-Glucose <=> alpha,alpha-Trehalose + UDP (R11306, EC 2.4.1.245). Catalysed by trehalose synthase: DNFV4_04211.
  D-Glucose 6-phosphate <=> D-Fructose 6-phosphate (R00771, EC 5.3.1.9). Catalysed by glucose-6-phosphate isomerase: DNFV4_02541.
  UDP-glucose + D-Glucose 6-phosphate => alpha,alpha'-Trehalose 6-phosphate. UDP-glucose + alpha-D-Glucose 6-phosphate <=> UDP + alpha,alpha'-Trehalose 6-phosphate (R02737, EC 2.4.1.15). Catalysed by trehalose 6-phosphate synthase: DNFV4_00216.
  alpha,alpha'-Trehalose 6-phosphate => alpha,alpha-Trehalose. alpha,alpha'-Trehalose 6-phosphate + H2O <=> alpha,alpha-Trehalose + Orthophosphate (R02778, EC 3.1.3.12). Catalysed by trehalose 6-phosphate phosphatase: DNFV4_00217.
  alpha-Maltose 1-phosphate => Amylose. alpha-Maltose 1-phosphate + Amylose(n) <=> Orthophosphate + Amylose(n+2) (R09994, EC 2.4.99.16). Catalysed by starch synthase (maltosyl-transferring): DNFV4_04208.
  Starch <=> Dextrin + Maltose (R02112, EC 3.2.1.1). Catalysed by maltose alpha-D-glucosyltransferase / alpha-amylase: DNFV4_03242, DNFV4_04207, DNFV4_04212.
  Maltose => D-Glucose. Maltose + H2O <=> 2 D-Glucose (R00028, EC 3.2.1.20). Catalysed by alpha-glucosidase: DNFV4_01811, DNFV4_03243.
  Maltose <=> alpha,alpha-Trehalose (R01557, EC 5.4.99.16). Catalysed by maltose alpha-D-glucosyltransferase / alpha-amylase: DNFV4_03242, DNFV4_04207, DNFV4_04212.
  Maltose => D-Glucose + Amylose. Amylose + n D-Glucose <=> n Maltose (R05196, EC 2.4.1.25). Catalysed by 4-alpha-glucanotransferase: DNFV4_01608.
  Maltodextrin => Maltose. Maltodextrin + H2O <=> Maltose (R11262, EC 3.2.1.1). Catalysed by maltose alpha-D-glucosyltransferase / alpha-amylase: DNFV4_03242, DNFV4_04207, DNFV4_04212.
  Sucrose => D-Glucose + D-Fructose. Sucrose + H2O <=> D-Fructose + D-Glucose (R00801, EC 3.2.1.20). Catalysed by alpha-glucosidase: DNFV4_01811, DNFV4_03243.

This pathway is Starch and sucrose metabolism - Nitrospira tepida.
KEGG pathway nti00500
Class: Metabolism > Carbohydrate metabolism

[Modules complete in this genome]
  Trehalose biosynthesis, D-glucose-1P => trehalose (M00565)
  Glycogen biosynthesis, glucose-1P => glycogen/starch (M00854)
